# Glyoxylate and dicarboxylate metabolism - Tachysurus vachellii
KEGG pathway tvc00630
Organism: Tachysurus vachellii (Eukaryotes > Animals > Fishes > Siluriformes)
Projected from a reference pathway through KEGG orthologs, so not all of it need apply to this organism.
Class: Metabolism > Carbohydrate metabolism

[Propanoyl-CoA metabolism, propanoyl-CoA => succinyl-CoA (module M00741, complete in this genome)]
1. Propanoyl-CoA => (S)-Methylmalonyl-CoA. ATP + Propanoyl-CoA + HCO3- <=> ADP + Orthophosphate + (S)-Methylmalonyl-CoA (R01859, EC 6.4.1.3). Catalysed by propionyl-CoA carboxylase alpha subunit: pcca (132839450); propionyl-CoA carboxylase beta subunit: pccb (132857784).
2. (S)-Methylmalonyl-CoA => (R)-Methylmalonyl-CoA. (R)-Methylmalonyl-CoA <=> (S)-Methylmalonyl-CoA (R02765, EC 5.1.99.1). Catalysed by methylmalonyl-CoA/ethylmalonyl-CoA epimerase: mcee (132838984).
3. (R)-Methylmalonyl-CoA <=> Succinyl-CoA (R00833, EC 5.4.99.2). Catalysed by methylmalonyl-CoA mutase: mmut (132843299).

[Photorespiration (module M00532, partly present)]
1. D-Ribulose 1,5-bisphosphate => 2-Phosphoglycolate + 3-Phospho-D-glycerate. Reaction R03140. No gene is listed for this step.
2. 2-Phosphoglycolate => Glycolate. 2-Phosphoglycolate + H2O <=> Glycolate + Orthophosphate (R01334, EC 3.1.3.18). Catalysed by phosphoglycolate phosphatase: pgp (132839319).
3. Glycolate + Oxygen <=> Glyoxylate + Hydrogen peroxide (R00475, EC 1.1.3.15). Catalysed by (S)-2-hydroxy-acid oxidase: hao2 (132850050), hao1 (132852338).
4. Hydrogen peroxide => Oxygen. 2 Hydrogen peroxide <=> Oxygen + 2 H2O (R00009, EC 1.11.1.6). Catalysed by catalase: cat (132856609).
5. From the product of step 3: Glyoxylate + L-Glutamate => 2-Oxoglutarate + Glycine. Glycine + 2-Oxoglutarate <=> Glyoxylate + L-Glutamate (R00372, EC 2.6.1.44). Catalysed by alanine-glyoxylate transaminase / serine-glyoxylate transaminase / serine-pyruvate transaminase: agxta (132844381), agxtb (132857997).
  Alternative to step 5: Glyoxylate => Glycine. L-Alanine + Glyoxylate <=> Pyruvate + Glycine (R00369, EC 2.6.1.44). Catalysed by alanine-glyoxylate transaminase / serine-glyoxylate transaminase / serine-pyruvate transaminase: agxta, agxtb.
6. Glycine => L-Serine. 5,10-Methylenetetrahydrofolate + Glycine + H2O <=> Tetrahydrofolate + L-Serine (R00945, EC 2.1.2.1). Catalysed by glycine hydroxymethyltransferase: shmt2 (132844579), 132864111, shmt1 (132864248).
7. L-Serine + Glyoxylate <=> Hydroxypyruvate + Glycine (R00588, EC 2.6.1.45). Catalysed by alanine-glyoxylate transaminase / serine-glyoxylate transaminase / serine-pyruvate transaminase: agxta, agxtb.
8. Hydroxypyruvate => D-Glycerate. D-Glycerate + NAD+ <=> Hydroxypyruvate + NADH + H+ (R01388, EC 1.1.1.81). Catalysed by glyoxylate/hydroxypyruvate reductase: grhprb (132841911), grhpra (132855600). Alternatively: D-Glycerate + NADP+ <=> Hydroxypyruvate + NADPH + H+ (R01392, EC 1.1.1.79, 1.1.1.81). Catalysed by glyoxylate/hydroxypyruvate reductase: grhprb, grhpra.
9. D-Glycerate => 3-Phospho-D-glycerate. Reaction R01514. No gene is listed for this step.
10. From the product of step 7: Glycine => Ammonia. Glycine + Tetrahydrofolate + NAD+ <=> 5,10-Methylenetetrahydrofolate + Ammonia + CO2 + NADH + H+ (R01221, EC 1.4.1.27). Catalysed by glycine cleavage system P protein (glycine dehydrogenase): gldc (132854552); dihydrolipoyl dehydrogenase: dldh (132857066); glycine cleavage system T protein (aminomethyltransferase): amt (132853996); glycine cleavage system H protein: gcshb (132847655), gcsha (132851570).

[Glyoxylate cycle (module M00012, partly present)]
1. Acetyl-CoA + Oxaloacetate <=> Citrate. Citrate + CoA <=> Acetyl-CoA + H2O + Oxaloacetate (R00351, EC 2.3.3.1). Catalysed by citrate synthase: cs (132861831).
2. Citrate <=> cis-Aconitate. Citrate <=> cis-Aconitate + H2O (R01325, EC 4.2.1.3). Catalysed by aconitate hydratase: aco1 (132848562), aco2 (132838997).
3. cis-Aconitate <=> Isocitrate. Isocitrate <=> cis-Aconitate + H2O (R01900, EC 4.2.1.3). Catalysed by aconitate hydratase: aco1, aco2.
4. Isocitrate => Glyoxylate. Reaction R00479. No gene is listed for this step.
5. Acetyl-CoA + Glyoxylate => (S)-Malate. Reaction R00472 or R00473 then R10612. No gene is listed for this step.
6. (S)-Malate <=> Oxaloacetate. (S)-Malate + NAD+ <=> Oxaloacetate + NADH + H+ (R00342, EC 1.1.1.37). Catalysed by malate dehydrogenase: mdh1ab (132852173), mdh1aa (132839598); malate dehydrogenase: mdh2 (132863414).

[Further reactions]
  Acetyl-CoA => Acetoacetyl-CoA. 2 Acetyl-CoA <=> CoA + Acetoacetyl-CoA (R00238, EC 2.3.1.9). Catalysed by acetyl-CoA C-acetyltransferase: acat2 (132843210), acat1 (132863438).
  (2S)-Ethylmalonyl-CoA <=> (2R)-Ethylmalonyl-CoA (R09979, EC 5.1.99.1). Catalysed by methylmalonyl-CoA/ethylmalonyl-CoA epimerase: mcee.
  Glycolate <=> Glyoxylate. Glycolate + NADP+ <=> Glyoxylate + NADPH + H+ (R00465, EC 1.1.1.79). Catalysed by glyoxylate/hydroxypyruvate reductase: grhprb, grhpra.
  L-Glutamate => L-Glutamine. ATP + L-Glutamate + Ammonia <=> ADP + Orthophosphate + L-Glutamine (R00253, EC 6.3.1.2). Catalysed by glutamine synthetase: glula (132843939), 132844410, 132844419, 132859734, 132859781.
  Hydroxypyruvate <=> 2-Hydroxy-3-oxopropanoate (R01394, EC 5.3.1.22). Catalysed by hydroxypyruvate isomerase: hyi (132844413).
  D-Glycerate => 2-Phospho-D-glycerate. D-Glycerate + ATP <=> 2-Phospho-D-glycerate + ADP (R08572, EC 2.7.1.165). Catalysed by glycerate 2-kinase: glyctk (132844670).
  Acetate => Acetyl-CoA. ATP + Acetate + CoA <=> AMP + Diphosphate + Acetyl-CoA (R00235, EC 6.2.1.1). Catalysed by acetyl-CoA synthetase: acss2 (132861960), acss1 (132852001), acss2l (132846061).
  4-Hydroxy-2-oxoglutarate <=> Pyruvate + Glyoxylate (R00470, EC 4.1.3.16). Catalysed by 4-hydroxy-2-oxoglutarate aldolase: hoga1 (132839014).
  N-Formylderivatives => Formate. L-Formylkynurenine + H2O <=> Formate + L-Kynurenine (R01959, EC 3.5.1.9). Catalysed by arylformamidase: afmid (132855883).

[Compounds on the reference map, across all species]
Oxygen; CO2; Ammonia; Pyruvate; Acetyl-CoA; L-Glutamate; 2-Oxoglutarate; Hydrogen peroxide; Acetate; Oxaloacetate; Glycine; Succinate; Glyoxylate; Formate; L-Glutamine; L-Serine; Succinyl-CoA; Propanoyl-CoA; Glycerone phosphate; Butanoyl-CoA; (S)-Malate; Citrate; Glycolate; Hydroxypyruvate; 3-Phospho-D-glycerate; Oxalate; D-Glycerate; Glycolaldehyde; Isocitrate; Oxalyl-CoA; Acetoacetyl-CoA; cis-Aconitate; meso-Tartaric acid; 2-Phospho-D-glycerate; (S)-Methylmalonyl-CoA; Formyl-CoA; Crotonoyl-CoA; Pentanoyl-CoA; (R,R)-Tartaric acid; Dihydroxyfumarate; 2-Phosphoglycolate; 4-Hydroxy-2-oxoglutarate; 2-Hydroxy-3-oxopropanoate; D-Ribulose 1,5-bisphosphate; (R)-Methylmalonyl-CoA; Ethylene glycol; Mesaconate; 3-Ethylmalate; 3-Oxalomalate; 3-Propylmalate; Formyl phosphate; 2-Hydroxy-3-oxoadipate; 2-Hydroxy-3-oxosuccinate; trans-2,3-Epoxysuccinate; (R)-3-Hydroxybutanoyl-CoA; L-threo-3-Methylaspartate; L-Malyl-CoA; L-erythro-3-Methylmalyl-CoA; 2-Methylfumaryl-CoA; N-Formylderivatives; (2S)-Ethylmalonyl-CoA; (2S)-Methylsuccinyl-CoA; (2R)-Ethylmalonyl-CoA; D-Ribulose 1-phosphate

[Modules complete in this genome]
  Propanoyl-CoA metabolism, propanoyl-CoA => succinyl-CoA (M00741)
  Glycine cleavage system (M00621)

[Related pathways]
  Glycolysis / Gluconeogenesis; Citrate cycle (TCA cycle); Pentose phosphate pathway; Ascorbate and aldarate metabolism; Fatty acid degradation; Purine metabolism; Alanine, aspartate and glutamate metabolism; Glycine, serine and threonine metabolism; Pyruvate metabolism; Vitamin B6 metabolism; Nitrogen metabolism
